Pyrimidine salvage in Salinilacihabitans rarus AD-4

Genome GCF_024296665.1 (Euryarchaeota); 8 of 11 orthologous groups present.

- Cdd, Cytidine deaminase (COG0295; EC 3.5.4.5): NKG98_RS09195 (WP_254769359.1, 128 aa)
- SsnA, Cytosine deaminase (COG0402; EC 3.5.4.1): NKG98_RS03605 (WP_254768306.1, 340 aa), NKG98_RS11965 (WP_254766149.1, 433 aa)
- Upp, Uracil phosphoribosyltransferase (COG0035; EC 2.4.2.9): NKG98_RS12370 (WP_254766229.1, 225 aa)
- Udk, Uridine kinase (COG0572; EC 2.7.1.48): NKG98_RS05150 (WP_254768590.1, 233 aa)
- NrdB, Ribonucleotide reductase beta subunit (COG0208; EC 1.17.4.1): NKG98_RS09780 (WP_254765736.1, 296 aa)
- NrdA, Ribonucleotide reductase alpha subunit (COG0209; EC 1.17.4.1): NKG98_RS07060 (WP_254768954.1, 1406 aa)
- Tdk, Thymidine kinase (COG1435; EC 2.7.1.21): NKG98_RS04040 (WP_254768383.1, 194 aa)
- Udp, Uridine phosphorylase (COG2820; EC 2.4.2.3): NKG98_RS09210 (WP_254769362.1, 273 aa), NKG98_RS16035 (WP_254767111.1, 241 aa)
Not found in this genome: PyrR (COG2065), DeoA (COG0213), URH1 (COG1957)
